EMBL GEMs Leadbetterella byssophila DSM 17132: Pyrimidine metabolism
Organism: Leadbetterella byssophila DSM 17132
4 reactions and 3 genes.
The model file names no subsystems; reactions are grouped by the subsystem or pathway that their identifiers have in BiGG, VMH, KEGG or MetaCyc, so a group may be only a fragment of its pathway.

1. DCMP deaminase, EC 3.5.4.12
   DCMP + H+ + H2O <=> DUMP + Ammonium  (cytosol)
   Genes: WP_013407804.1

2. ITP:cytidine 5'-phosphotransferase, EC 2.7.1.48
   Cytidine + ITP => CMP + H+ + IDP  (cytosol)
   Genes: WP_013409761.1

3. Pyruvate kinase(5), EC 2.7.1.40
   H+ + IDP + Phosphoenolpyruvate => ITP + Pyruvate  (cytosol)
   Genes: WP_013408770.1

4. Uridine kinase (ITP:Uridine), EC 2.7.1.48
   ITP + Uridine => H+ + IDP + UMP  (cytosol)
   Genes: WP_013409761.1

Genes: WP_013407804.1, WP_013409761.1, WP_013408770.1